Organism: Oryza nivara
Source: OnivaraCyc enzyme list, placed on PMN pathways by enzyme name (computationally predicted pathway/genome database)

Steps:
1. H2O + agmatine => ammonium + N-carbamoylputrescine (EC 3.5.3.12)
   enzyme: agmatine deaminase, encoded by ONIVA04G13560
2. 2 H+ + N-carbamoylputrescine + H2O => putrescine + CO2 + ammonium (EC 3.5.1.53)
   enzyme: N-carbamoylputrescine amidohydrolase, encoded by ONIVA02G21300
3. S-adenosyl-L-methionine + H+ => S-adenosyl 3-(methylsulfanyl)propylamine + CO2 (EC 4.1.1.50)
   enzyme: S-adenosylmethionine decarboxylase, encoded by ONIVA02G26600, ONIVA05G08260, ONIVA05G02730, ONIVA04G15830, ONIVA09G10440, ONIVA09G09670
4. putrescine + S-adenosyl 3-(methylsulfanyl)propylamine => H+ + spermidine + S-methyl-5'-thioadenosine (EC 2.5.1.16)
   enzyme: spermidine synthase, encoded by ONIVA02G12170, ONIVA07G09490
5. spermidine + S-adenosyl 3-(methylsulfanyl)propylamine => H+ + spermine + S-methyl-5'-thioadenosine (EC 2.5.1.22)
   enzyme: spermine synthase, encoded by ONIVA06G20340, ONIVA02G12170
   follows step 3

Genes (11): ONIVA04G13560, ONIVA02G21300, ONIVA02G26600, ONIVA05G08260, ONIVA05G02730, ONIVA04G15830, ONIVA09G10440, ONIVA09G09670, ONIVA02G12170, ONIVA07G09490, ONIVA06G20340

Pathway name: superpathway of polyamine biosynthesis

Identifier: PWYQT-94
Pathway class: Amide, Amidine, Amine, and Polyamine Biosynthesis
Sub-pathways: spermine biosynthesis; spermidine biosynthesis I
Linked pathways: L-arginine -> urea cycle -> L-arginine biosynthesis II (acetyl cycle)
Evidence in the reference record: computational

Summary (from the reference record of this pathway):
General Information: The polyamines (the most common of which are putrescine, spermidine and spermine) are a group of positively charged organic polycations that are involved in many biological processes, including binding to nucleic acids, stabilizing membranes, and stimulating several enzymes. In plants, polyamines have been involved in senescence and morphogenesis [PMID 11537482]. Their specific molecular functions in vivo are however not yet fully understood. putrescine and spermidine are found in all life forms, and spermine is found mostly in eukaryotes. putrescine is formed from L-arginine by arginine decarboxylase (ADC) (this pathway or, putatively, via putrescine biosynthesis I). [Note: putrescine can also be formed directly from L-ornithine by ornithine decarboxylase (ODC; EC 4.1.1.7). However, it has been shown in the literature that Arabidopsis thaliana most likely lacks enzymes catalyzing reaction EC 4.1.1.17 [PMID 11576438] (but is present in other plant species).] There are two flavors of the ADC pathway. In both cases L-arginine is first converted to agmatine by a biosynthetic arginine decarboxylase. However, in enterobacteria and mycobacteria agmatine is converted directly to putrescine by the enzyme agmatinase (this pathway), while in higher plants, Pseudomonas spp., Aeromonas spp., and lactic bacteria, agmatine is first hydrolyzed by agmatine deiminase into N-carbamoylputrescine and ammonia, and putrescine is formed by removal of the ureido group from N-carbamoylputrescine by the enzyme N-carbamoylputrescine amidohydrolase (this pathway). spermidine and spermine are formed by the addition of a propylamine moiety to putrescine and spermidine, catalyzed by aminopropyltransferases termed spermidine and spermine synthase, respectively. The propylamine group is transferred from S-adenosyl 3-(methylthio)propylamine, which is produced by the action of the pyruvoyl-containing enzyme adenosylmethionine decarboxylase. The other product of the aminopropyltransferase reaction is S-methyl-5'-thioadenosine (MTA), which is recycled back to L-methionine. Although, in Arabidopsis, several enzyme have been predicted to have agmanitase activity, allowing the direct conversion of agmatine into putrescine, their activity remains to be confirmed.
